Biotin biosynthesis in Halomonas heilongjiangensis

Class: Cofactor biosynthesis. Proteins placed by automatic annotation (unreviewed entries).

Sub-pathway: 7,8-diaminononanoate from 8-amino-7-oxononanoate (SAM route)
Step 1 of 1: adenosylmethionine--8-amino-7-oxononanoate transaminase (EC 2.6.1.62). Genes: bioA (C1H66_18405, A0A2N7THR1)
  (8S)-8-amino-7-oxononanoate + S-adenosyl-L-methionine = S-adenosyl-4-methylsulfanyl-2-oxobutanoate + (7R,8S)-7,8-diammoniononanoate [RHEA:16861]

Sub-pathway: biotin from 7,8-diaminononanoate
Step 1 of 2: dethiobiotin synthase (EC 6.3.3.3). Genes: bioD (C1H66_18415, A0A2N7THR2)
  (7R,8S)-7,8-diammoniononanoate + CO2 + ATP = (4R,5S)-dethiobiotin + ADP + phosphate + 3 H(+) [RHEA:15805]
